olivetol biosynthesis in Penicillium freii
Subsystem of Pfreii (Penicillium-GEMs), a genome-scale metabolic model of Penicillium freii. It holds 3 reactions and 1 gene.
The model file names no subsystems; reactions are grouped by the subsystem or pathway that their identifiers have in BiGG, VMH, KEGG or MetaCyc, so a group may be only a fragment of its pathway.

1. no name ENZRXN-20822 (RXN-13665)
   3,5,7-trioxododecanoyl-CoA -> tetraketide pyrone + H+ (PROTON_CCO-CYTOSOL) + coenzyme A
   Genes: KUM64077.1

2. no name ENZRXN-20821 (RXN-13664)
   3,5-dioxodecanoyl-CoA -> coenzyme A + triketide pyrone + H+ (PROTON_CCO-CYTOSOL)
   Genes: KUM64077.1

3. no name ENZRXN-20815 (RXN-13666)
   3,5,7-trioxododecanoyl-CoA -> coenzyme A + CO2 + olivetol
   Genes: KUM64077.1